Malonyl-CoA biosynthesis in Phlebiopsis gigantea 11061_1 CR5-6

Class: Lipid metabolism. Proteins placed by automatic annotation (unreviewed entries).

Sub-pathway: malonyl-CoA from acetyl-CoA
Step 1 of 1: biotin carboxylase (EC 6.3.4.14); acetyl-CoA carboxylase (EC 6.4.1.2). Genes: PHLGIDRAFT_130424 (A0A0C3PCU6)
  N(6)-biotinyl-L-lysyl-[protein] + hydrogencarbonate + ATP = N(6)-carboxybiotinyl-L-lysyl-[protein] + ADP + phosphate + H(+) [RHEA:13501]
  hydrogencarbonate + acetyl-CoA + ATP = malonyl-CoA + ADP + phosphate + H(+) [RHEA:11308]
